Pentose phosphate pathway in Anaerobacillus alkaliphilus

Class: Carbohydrate degradation. Proteins placed by automatic annotation (unreviewed entries).

Sub-pathway: D-glyceraldehyde 3-phosphate and beta-D-fructose 6-phosphate from D-ribose 5-phosphate and D-xylulose 5-phosphate (non-oxidative stage)
Step 2 of 3: transaldolase (EC 2.2.1.2). Genes: fsa (DS745_05255, A0A4Q0VWR1)
  D-sedoheptulose 7-phosphate + D-glyceraldehyde 3-phosphate = D-erythrose 4-phosphate + beta-D-fructose 6-phosphate [RHEA:17053]

Sub-pathway: D-ribulose 5-phosphate from D-glucose 6-phosphate (oxidative stage)
Step 1 of 3: glucose-6-phosphate dehydrogenase (NADP(+)) (EC 1.1.1.49); glucose-6-phosphate dehydrogenase [NAD(P)(+)] (EC 1.1.1.363). Genes: zwf (DS745_15550, A0A4Q0VP22)
  D-glucose 6-phosphate + NADP(+) = 6-phospho-D-glucono-1,5-lactone + NADPH + H(+) [RHEA:15841]
Step 3 of 3: phosphogluconate dehydrogenase (NADP(+)-dependent, decarboxylating) (EC 1.1.1.44). Genes: DS745_15540 (A0A4Q0VNW2)
  6-phospho-D-gluconate + NADP(+) = D-ribulose 5-phosphate + CO2 + NADPH [RHEA:10116]
